N-acetylneuraminate degradation in Agrococcus pavilionensis RW1

Class: Amino-sugar metabolism. Proteins placed by automatic annotation (unreviewed entries).

Sub-pathway: D-fructose 6-phosphate from N-acetylneuraminate
Step 5 of 5: glucosamine-6-phosphate deaminase (EC 3.5.99.6). Genes: nagB (L332_08155, U1MUU9)
  alpha-D-glucosamine 6-phosphate + H2O = beta-D-fructose 6-phosphate + NH4(+) [RHEA:12172]
